Lipoate biosynthesis in Marinomonas algicola SM1966

Genome GCF_014805825.1 (Gammaproteobacteria); 2 of 3 orthologous groups present.

- LipA, Lipoate synthase (COG0320; EC 2.8.1.8): IEZ33_RS12160 (WP_191600320.1, 319 aa)
- LipB, Lipoate-protein ligase B (COG0321; EC 2.3.1.181): IEZ33_RS12165 (WP_191600321.1, 214 aa)
Not found in this genome: LplA (COG0095)
